L-arginine biosynthesis in Cellulomonas uda

Class: Amino-acid biosynthesis. Proteins placed by automatic annotation (unreviewed entries).

Sub-pathway: N(2)-acetyl-L-ornithine from L-glutamate
Step 1 of 4: amino-acid N-acetyltransferase (EC 2.3.1.1); glutamate N-acetyltransferase (EC 2.3.1.35). Genes: argJ (CUD01_20390, A0A4Y3KEX8)
  L-glutamate + acetyl-CoA = N-acetyl-L-glutamate + CoA + H(+) [RHEA:24292]
  N(2)-acetyl-L-ornithine + L-glutamate = N-acetyl-L-glutamate + L-ornithine [RHEA:15349]
Step 2 of 4: acetylglutamate kinase (EC 2.7.2.8). Genes: argB (CUD01_20400, A0A4Y3KD45)
  N-acetyl-L-glutamate + ATP = N-acetyl-L-glutamyl 5-phosphate + ADP [RHEA:14629]
Step 3 of 4: N-acetyl-gamma-glutamyl-phosphate reductase (EC 1.2.1.38). Genes: argC (CUD01_20380, A0A4Y3KDZ5)
  N-acetyl-L-glutamate 5-semialdehyde + phosphate + NADP(+) = N-acetyl-L-glutamyl 5-phosphate + NADPH + H(+) [RHEA:21588]
Step 4 of 4: acetylornithine transaminase (EC 2.6.1.11). Genes: argD (CUD01_20410, A0A4Y3KC79)
  N(2)-acetyl-L-ornithine + 2-oxoglutarate = N-acetyl-L-glutamate 5-semialdehyde + L-glutamate [RHEA:18049]

Sub-pathway: carbamoyl phosphate from bicarbonate
Step 1 of 1: carbamoyl-phosphate synthase (glutamine-hydrolyzing) (EC 6.3.5.5). Genes: carA (CUD01_12000, A0A4Y3KAN3)
  hydrogencarbonate + L-glutamine + 2 ATP + H2O = carbamoyl phosphate + L-glutamate + 2 ADP + phosphate + 2 H(+) [RHEA:18633]
  L-glutamine + H2O = L-glutamate + NH4(+) [RHEA:15889]
Step 1 of 1: carbamoyl-phosphate synthase (glutamine-hydrolyzing) (EC 6.3.5.5); carbamoyl-phosphate synthase (ammonia) (EC 6.3.4.16). Genes: carB (CUD01_11990, A0A4Y3KCL4)
  hydrogencarbonate + L-glutamine + 2 ATP + H2O = carbamoyl phosphate + L-glutamate + 2 ADP + phosphate + 2 H(+) [RHEA:18633]
  hydrogencarbonate + NH4(+) + 2 ATP = carbamoyl phosphate + 2 ADP + phosphate + 2 H(+) [RHEA:18029]

Sub-pathway: L-arginine from L-ornithine and carbamoyl phosphate
Step 2 of 3: argininosuccinate synthase (EC 6.3.4.5). Genes: argG (CUD01_20440, A0A4Y3KFB1)
  L-citrulline + L-aspartate + ATP = 2-(N(omega)-L-arginino)succinate + AMP + diphosphate + H(+) [RHEA:10932]
Step 3 of 3: argininosuccinate lyase (EC 4.3.2.1). Genes: argH (CUD01_20450, A0A4Y3KAT7)
  2-(N(omega)-L-arginino)succinate = fumarate + L-arginine [RHEA:24020]

Not placed at a step:
Other members. Genes: argR (CUD01_20430, A0A4Y3KAX1)
